MapMan bin: Protein homeostasis > ubiquitin-proteasome system > membrane-associated protein degradation > ER-associated protein degradation (ERAD) > substrate processing > deubiquinating protease (OTU1)
Species: Secale cereale
Database: MapMan bin assignment (PLAZA 5.0)
Identifier: 19.2.4.2.3.3
Parent bin: Protein homeostasis > ubiquitin-proteasome system > membrane-associated protein degradation > ER-associated protein degradation (ERAD) > substrate processing

Genes assigned to this bin (1):
- GWHGASIY039024
